# Peroxisome - Gordonia phthalatica
KEGG pathway goq04146
Organism: Gordonia phthalatica (Prokaryotes > Bacteria > Actinomycetota > Gordonia)
Genes are placed on KEGG's reference pathway by orthology. The organism may not use every step.
Only part of this genome's gene assignments is listed here.
Class: Cellular Processes > Transport and catabolism

[Genes]
- ACH46_09660: acyl-CoA oxidase [K00232; EC 1.3.3.6]
- ACH46_08950: hydroxymethylglutaryl-CoA lyase [K01640; EC 4.1.3.4]
- ACH46_00360: AMP-dependent synthetase [K01897; EC 6.2.1.3]
- ACH46_07545: long-chain fatty acid--CoA ligase [K01897; EC 6.2.1.3]
- ACH46_08875: AMP-dependent synthetase [K01897; EC 6.2.1.3]
- ACH46_12635: long-chain fatty acid--CoA ligase [K01897; EC 6.2.1.3]
- ACH46_00835: catalase [K03781; EC 1.11.1.6]
- ACH46_02345: superoxide dismutase [K04565; EC 1.15.1.1]
